RNA biosynthesis > transcriptional activation > TAZ histone acetylase transcription factor
Arabidopsis thaliana, MapMan bin assignment (Mercator4 X4, Ensembl Plants 39)

Identifier: 15.7.29
Parent bin: RNA biosynthesis > transcriptional activation

Genes assigned to this bin (5):
- HAC12 (histone acetyltransferase of the CBP family 12)
- HAC2 (histone acetyltransferase of the CBP family 2)
- HAC1 (histone acetyltransferase of the CBP family 1)
- HAC5 (histone acetyltransferase of the CBP family 5)
- HAC4 (histone acetyltransferase of the CBP family 4)
